A KEGG organism pathway
Organism: Oceanobacillus oncorhynchi (Prokaryotes > Bacteria > Bacilli > Oceanobacillus)
Derived from the reference map by orthology, which does not show that the pathway is active here.

Genes:
NP440_10615: 3'-5' exonuclease [K02342; EC 2.7.7.7]
dnaE (NP440_15790): DNA polymerase III subunit alpha [K02337; EC 2.7.7.7]
NP440_14660: PolC-type DNA polymerase III [K03763; EC 2.7.7.7]
dnaX (NP440_00160): DNA polymerase III subunit gamma/tau [K02343; EC 2.7.7.7]
holB (NP440_00215): DNA polymerase III subunit delta' [K02341; EC 2.7.7.7]
dnaN (NP440_00010): DNA polymerase III subunit beta [K02338; EC 2.7.7.7]
dnaB (NP440_22255): replicative DNA helicase [K02314; EC 5.6.2.3]
dnaG (NP440_14160): DNA primase [K02316; EC 2.7.7.101]
ssb (NP440_22290): single-stranded DNA-binding protein [K03111]
NP440_10045: reverse transcriptase-like protein [K03469; EC 3.1.26.4]
NP440_17555: reverse transcriptase-like protein [K03469; EC 3.1.26.4]
NP440_14910: ribonuclease HII [K03470; EC 3.1.26.4]
rnhC (NP440_13080): ribonuclease HIII [K03471; EC 3.1.26.4]
polA (NP440_13245): DNA polymerase I [K02335; EC 2.7.7.7]
ligA (NP440_08170): NAD-dependent DNA ligase LigA [K01972; EC 6.5.1.2]

The pathway described above: DNA replication - Oceanobacillus oncorhynchi
KEGG pathway oon03030
Class: Genetic Information Processing > Replication and repair

A complex network of interacting proteins and enzymes is required for DNA replication. Generally, DNA replication follows a multistep enzymatic pathway. At the DNA replication fork, a DNA helicase (DnaB or MCM complex) precedes the DNA synthetic machinery and unwinds the duplex parental DNA in cooperation with the SSB or RPA. On the leading strand, replication occurs continuously in a 5 to 3 direction, whereas on the lagging strand, DNA replication occurs discontinuously by synthesis and joining of short Okazaki fragments. In prokaryotes, the leading strand replication apparatus consists of a DNA polymerase (pol III core), a sliding clamp (beta), and a clamp loader (gamma delta complex). The DNA primase (DnaG) is needed to form RNA primers. Normally, during replication of the lagging-strand DNA template, an RNA primer is removed either by an RNase H or by the 5 to 3 exonuclease activity of DNA pol I, and the DNA ligase joins the Okazaki fragments. In eukaryotes, three DNA polymerases (alpha, delta, and epsilon) have been identified. DNA primase forms a permanent complex with DNA polymerase alpha. PCNA and RFC function as a clamp and a clamp loader. FEN 1 and RNase H1 remove the RNA from the Okazaki fragments and DNA ligase I joins the DNA.
